Transport, Inner Membrane in Acidithiobacillus ferrivorans SS3
Subsystem of EMBL GEMs Acidithiobacillus ferrivorans SS3, a genome-scale metabolic model of Acidithiobacillus ferrivorans SS3. It holds 82 reactions and 25 genes.
The model file names no subsystems; reactions are grouped by the subsystem or pathway that their identifiers have in BiGG, VMH, KEGG or MetaCyc, so a group may be only a fragment of its pathway.

1. 1,2 diacylglycerol transport via flipping (periplasm to cytoplasm, n-C12:0)
   1,2-Diacyl-sn-glycerol (didodecanoyl, n-C12:0) [periplasm] => 1,2-Diacyl-sn-glycerol (didodecanoyl, n-C12:0) [cytosol]

2. 1,2 diacylglycerol transport via flipping (periplasm to cytoplasm, n-C14:0)
   1,2-Diacyl-sn-glycerol (ditetradecanoyl, n-C14:0) [periplasm] => 1,2-Diacyl-sn-glycerol (ditetradecanoyl, n-C14:0) [cytosol]

3. 1,2 diacylglycerol transport via flipping (periplasm to cytoplasm, n-C14:1)
   1,2-Diacyl-sn-glycerol (ditetradec-7-enoyl, n-C14:1) [periplasm] => 1,2-Diacyl-sn-glycerol (ditetradec-7-enoyl, n-C14:1) [cytosol]

4. 1,2 diacylglycerol transport via flipping (periplasm to cytoplasm, n-C16:0)
   1,2-Diacyl-sn-glycerol (dihexadecanoyl, n-C16:0) [periplasm] => 1,2-Diacyl-sn-glycerol (dihexadecanoyl, n-C16:0) [cytosol]

5. 1,2 diacylglycerol transport via flipping (periplasm to cytoplasm, n-C16:1)
   1,2-Diacyl-sn-glycerol (dihexadec-9-enoyl, n-C16:1) [periplasm] => 1,2-Diacyl-sn-glycerol (dihexadec-9-enoyl, n-C16:1) [cytosol]

6. 1,2 diacylglycerol transport via flipping (periplasm to cytoplasm, n-C18:0)
   1,2-Diacyl-sn-glycerol (dioctadecanoyl, n-C18:0) [periplasm] => 1,2-Diacyl-sn-glycerol (dioctadecanoyl, n-C18:0) [cytosol]

7. 1,2 diacylglycerol transport via flipping (periplasm to cytoplasm, n-C18:1)
   1,2-Diacyl-sn-glycerol (dioctadec-11-enoyl, n-C18:1) [periplasm] => 1,2-Diacyl-sn-glycerol (dioctadec-11-enoyl, n-C18:1) [cytosol]

8. 2-Acyl-sn-glycero-3-phosphatidate (n-C18:0) transporter via facilitated diffusion (periplasm)
   2-octadecanoyl-sn-glycerol 3-phosphate [periplasm] => 2-octadecanoyl-sn-glycerol 3-phosphate [cytosol]

9. 2-Acyl-sn-glycero-3-phosphoethanolamine (n-C12:0) transporter via facilitated diffusion (periplasm)
   2-Acyl-sn-glycero-3-phosphoethanolamine (n-C12:0) [periplasm] => 2-Acyl-sn-glycero-3-phosphoethanolamine (n-C12:0) [cytosol]

10. 2-Acyl-sn-glycero-3-phosphoethanolamine (n-C14:0) transporter via facilitated diffusion (periplasm)
   2-Acyl-sn-glycero-3-phosphoethanolamine (n-C14:0) [periplasm] => 2-Acyl-sn-glycero-3-phosphoethanolamine (n-C14:0) [cytosol]

11. 2-Acyl-sn-glycero-3-phosphoethanolamine (n-C14:1) transporter via facilitated diffusion (periplasm)
   2-Acyl-sn-glycero-3-phosphoethanolamine (n-C14:1) [periplasm] => 2-Acyl-sn-glycero-3-phosphoethanolamine (n-C14:1) [cytosol]

12. 2-Acyl-sn-glycero-3-phosphoethanolamine (n-C18:1) transporter via facilitated diffusion (periplasm)
   2-Acyl-sn-glycero-3-phosphoethanolamine (n-C18:1) [periplasm] => 2-Acyl-sn-glycero-3-phosphoethanolamine (n-C18:1) [cytosol]

13. 2-Acyl-sn-glycero-3-phosphoglycerol (n-C16:1) transporter via facilitated diffusion (periplasm)
   2-Acyl-sn-glycero-3-phosphoglycerol (n-C16:1) [periplasm] => 2-Acyl-sn-glycero-3-phosphoglycerol (n-C16:1) [cytosol]

14. 4 hydroxyphenylacetate transport in via proton symport periplasm
   H+ [periplasm] + 4-Hydroxyphenylacetate [periplasm] => H+ [cytosol] + 4-Hydroxyphenylacetate [cytosol]
   Genes: WP_014027584.1

15. D-alanyl-D-alanine (DalaDala) transport via ABC system (periplasm)
   ATP [cytosol] + H2O [cytosol] + D-Alanyl-D-alanine [periplasm] => ADP [cytosol] + D-Alanyl-D-alanine [cytosol] + H+ [cytosol] + Phosphate [cytosol]

16. L-arabinose transport via proton symport (periplasm)
   L-Arabinose [periplasm] + H+ [periplasm] <=> L-Arabinose [cytosol] + H+ [cytosol]
   Genes: WP_014030451.1

17. Arginine/agmatine antiport (periplasm)
   Agmatine [cytosol] + L-Arginine [periplasm] <=> L-Arginine [cytosol] + Agmatine [periplasm]
   Genes: WP_014028509.1 or WP_014029081.1

18. Arsenite efflux via ATP hydrolysis (periplasm), EC 3.6.3.16
   Arsenite [cytosol] + ATP [cytosol] + H2O [cytosol] => ADP [cytosol] + H+ [cytosol] + Phosphate [cytosol] + Arsenite [periplasm]
   Genes: WP_014029577.1

19. Arsenate reversible transport via symport (periplasm)
   H+ [periplasm] + Arsenate [periplasm] <=> Arsenate [cytosol] + H+ [cytosol]

20. Calcium transport via ABC system (periplasm), EC 3.6.3.8
   ATP [cytosol] + H2O [cytosol] + Calcium [periplasm] => ADP [cytosol] + Calcium [cytosol] + H+ [cytosol] + Phosphate [cytosol]
   Genes: WP_014028255.1 or WP_014029078.1

21. CO2 transporter via diffusion (periplasm)
   CO2 [periplasm] <=> CO2 [cytosol]
   Genes: none (spontaneous)

22. P-cresol transport out via proton antiport (periplasm)
   P-Cresol [cytosol] + H+ [periplasm] => H+ [cytosol] + P-Cresol [periplasm]

23. Copper transport via ABC system (periplasm), EC 3.6.3.4
   ATP [cytosol] + H2O [cytosol] + Cu2+ [periplasm] => ADP [cytosol] + Cu2+ [cytosol] + H+ [cytosol] + Phosphate [cytosol]
   Genes: WP_014028276.1

24. Ethanol reversible transport via diffusion (periplasm)
   Ethanol [periplasm] <=> Ethanol [cytosol]
   Genes: none (spontaneous)

25. Iron (III) transport via ABC system (GTP) (periplasm)
   GTP [cytosol] + H2O [cytosol] + Fe3+ [periplasm] => Fe3+ [cytosol] + GDP [cytosol] + H+ [cytosol] + Phosphate [cytosol]
   Genes: WP_014028663.1

26. Enterochelin transport (secretion)
   Enterochelin [cytosol] + H+ [periplasm] => H+ [cytosol] + Enterochelin [periplasm]

27. Formamide transport
   Formamide [cytosol] <=> Formamide [periplasm]

28. D-glucose transport in via proton symport (periplasm)
   D-Glucose [periplasm] + H+ [periplasm] => D-Glucose [cytosol] + H+ [cytosol]
   Genes: WP_014030451.1

29. Glycolate transport via proton symport, reversible (periplasm)
   Glycolate [periplasm] + H+ [periplasm] <=> Glycolate [cytosol] + H+ [cytosol]

30. Glycerol transport via channel (periplasm)
   Glycerol [cytosol] <=> Glycerol [periplasm]
   Genes: none (spontaneous)

31. H2O transport via diffusion (periplasm)
   H2O [periplasm] <=> H2O [cytosol]
   Genes: WP_014028074.1 or WP_014028928.1 (can also be spontaneous)

32. Hydrogen transport diffusion (periplasm)
   H2 [periplasm] <=> H2 [cytosol]
   Genes: none (spontaneous)

33. 3-(3-hydroxyphenyl)propionate transport via proton symport, reversible (periplasm)
   3-(3-hydroxy-phenyl)propionate [periplasm] + H+ [periplasm] <=> 3-(3-hydroxy-phenyl)propionate [cytosol] + H+ [cytosol]
   Genes: WP_014028755.1

34. KDO(2)-lipid IV A transport via ABC system (periplasm)
   ATP [cytosol] + H2O [cytosol] + KDO(2)-lipid IV(A) [cytosol] => ADP [cytosol] + H+ [cytosol] + Phosphate [cytosol] + KDO(2)-lipid IV(A) [periplasm]
   Genes: WP_014028429.1 or WP_014028780.1

35. L-leucine reversible transport via proton symport (periplasm)
   H+ [periplasm] + L-Leucine [periplasm] <=> H+ [cytosol] + L-Leucine [cytosol]

36. Methanol reversible transport via diffusion (periplasm)
   Methanol [periplasm] <=> Methanol [cytosol]
   Genes: none (spontaneous)

37. Nitrate transport in via proton symport (periplasm)
   H+ [periplasm] + Nitrate [periplasm] => H+ [cytosol] + Nitrate [cytosol]

38. Phosphatidate transport via ABC system (n-C12:0, periplasm)
   ATP [cytosol] + H2O [cytosol] + 1,2-didodecanoyl-sn-glycerol 3-phosphate [cytosol] => ADP [cytosol] + H+ [cytosol] + Phosphate [cytosol] + 1,2-didodecanoyl-sn-glycerol 3-phosphate [periplasm]
   Genes: WP_014028429.1 or WP_014028780.1

39. Phosphatidate transport via ABC system (n-C14:0, periplasm)
   ATP [cytosol] + H2O [cytosol] + 1,2-ditetradecanoyl-sn-glycerol 3-phosphate [cytosol] => ADP [cytosol] + H+ [cytosol] + Phosphate [cytosol] + 1,2-ditetradecanoyl-sn-glycerol 3-phosphate [periplasm]
   Genes: WP_014028429.1 or WP_014028780.1

40. Phosphatidate transport via ABC system (n-C14:1, periplasm)
   ATP [cytosol] + H2O [cytosol] + 1,2-ditetradec-7-enoyl-sn-glycerol 3-phosphate [cytosol] => ADP [cytosol] + H+ [cytosol] + Phosphate [cytosol] + 1,2-ditetradec-7-enoyl-sn-glycerol 3-phosphate [periplasm]
   Genes: WP_014028429.1 or WP_014028780.1

41. Phosphatidate transport via ABC system (n-C16:0, periplasm)
   ATP [cytosol] + H2O [cytosol] + 1,2-dihexadecanoyl-sn-glycerol 3-phosphate [cytosol] => ADP [cytosol] + H+ [cytosol] + Phosphate [cytosol] + 1,2-dihexadecanoyl-sn-glycerol 3-phosphate [periplasm]
   Genes: WP_014028429.1 or WP_014028780.1

42. Phosphatidate transport via ABC system (n-C16:1, periplasm)
   ATP [cytosol] + H2O [cytosol] + 1,2-dihexadec-9-enoyl-sn-glycerol 3-phosphate [cytosol] => ADP [cytosol] + H+ [cytosol] + Phosphate [cytosol] + 1,2-dihexadec-9-enoyl-sn-glycerol 3-phosphate [periplasm]
   Genes: WP_014028429.1 or WP_014028780.1

43. Phosphatidate transport via ABC system (n-C18:0, periplasm)
   ATP [cytosol] + H2O [cytosol] + 1,2-dioctadecanoyl-sn-glycerol 3-phosphate [cytosol] => ADP [cytosol] + H+ [cytosol] + Phosphate [cytosol] + 1,2-dioctadecanoyl-sn-glycerol 3-phosphate [periplasm]
   Genes: WP_014028429.1 or WP_014028780.1

44. Phosphatidate transport via ABC system (n-C18:1, periplasm)
   ATP [cytosol] + H2O [cytosol] + 1,2-dioctadec-11-enoyl-sn-glycerol 3-phosphate [cytosol] => ADP [cytosol] + H+ [cytosol] + Phosphate [cytosol] + 1,2-dioctadec-11-enoyl-sn-glycerol 3-phosphate [periplasm]
   Genes: WP_014028429.1 or WP_014028780.1

45. Phosphatidylethanolamine transport via ABC system (n-C12:0, periplasm)
   ATP [cytosol] + H2O [cytosol] + Phosphatidylethanolamine (didodecanoyl, n-C12:0) [cytosol] => ADP [cytosol] + H+ [cytosol] + Phosphate [cytosol] + Phosphatidylethanolamine (didodecanoyl, n-C12:0) [periplasm]
   Genes: WP_014028429.1 or WP_014028780.1

46. Phosphatidylethanolamine transport via ABC system (n-C14:0, periplasm)
   ATP [cytosol] + H2O [cytosol] + Phosphatidylethanolamine (ditetradecanoyl, n-C14:0) [cytosol] => ADP [cytosol] + H+ [cytosol] + Phosphate [cytosol] + Phosphatidylethanolamine (ditetradecanoyl, n-C14:0) [periplasm]
   Genes: WP_014028429.1 or WP_014028780.1

47. Phosphatidylethanolamine transport via ABC system (n-C14:1, periplasm)
   ATP [cytosol] + H2O [cytosol] + Phosphatidylethanolamine (ditetradec-7-enoyl, n-C14:1) [cytosol] => ADP [cytosol] + H+ [cytosol] + Phosphate [cytosol] + Phosphatidylethanolamine (ditetradec-7-enoyl, n-C14:1) [periplasm]
   Genes: WP_014028429.1 or WP_014028780.1

48. Phosphatidylethanolamine transport via ABC system (n-C16:0, periplasm)
   ATP [cytosol] + H2O [cytosol] + Phosphatidylethanolamine (dihexadecanoyl, n-C16:0) [cytosol] => ADP [cytosol] + H+ [cytosol] + Phosphate [cytosol] + Phosphatidylethanolamine (dihexadecanoyl, n-C16:0) [periplasm]
   Genes: WP_014028429.1 or WP_014028780.1

49. Phosphatidylethanolamine transport via ABC system (n-C16:1, periplasm)
   ATP [cytosol] + H2O [cytosol] + Phosphatidylethanolamine (dihexadec-9enoyl, n-C16:1) [cytosol] => ADP [cytosol] + H+ [cytosol] + Phosphate [cytosol] + Phosphatidylethanolamine (dihexadec-9enoyl, n-C16:1) [periplasm]
   Genes: WP_014028429.1 or WP_014028780.1

50. Phosphatidylethanolamine transport via ABC system (n-C18:0, periplasm)
   ATP [cytosol] + H2O [cytosol] + Phosphatidylethanolamine (dioctadecanoyl, n-C18:0) [cytosol] => ADP [cytosol] + H+ [cytosol] + Phosphate [cytosol] + Phosphatidylethanolamine (dioctadecanoyl, n-C18:0) [periplasm]
   Genes: WP_014028429.1 or WP_014028780.1

51. Phosphatidylethanolamine transport via ABC system (n-C18:1, periplasm)
   ATP [cytosol] + H2O [cytosol] + Phosphatidylethanolamine (dioctadec-11-enoyl, n-C18:1) [cytosol] => ADP [cytosol] + H+ [cytosol] + Phosphate [cytosol] + Phosphatidylethanolamine (dioctadec-11-enoyl, n-C18:1) [periplasm]
   Genes: WP_014028429.1 or WP_014028780.1

52. Phosphatidylglycerol transport via ABC system (n-C12:0, periplasm)
   ATP [cytosol] + H2O [cytosol] + Phosphatidylglycerol (didodecanoyl, n-C12:0) [cytosol] => ADP [cytosol] + H+ [cytosol] + Phosphate [cytosol] + Phosphatidylglycerol (didodecanoyl, n-C12:0) [periplasm]
   Genes: WP_014028429.1 or WP_014028780.1

53. Phosphatidylglycerol transport via ABC system (n-C14:0, periplasm)
   ATP [cytosol] + H2O [cytosol] + Phosphatidylglycerol (ditetradecanoyl, n-C14:0) [cytosol] => ADP [cytosol] + H+ [cytosol] + Phosphate [cytosol] + Phosphatidylglycerol (ditetradecanoyl, n-C14:0) [periplasm]
   Genes: WP_014028429.1 or WP_014028780.1

54. Phosphatidylglycerol transport via ABC system (n-C14:1, periplasm)
   ATP [cytosol] + H2O [cytosol] + Phosphatidylglycerol (ditetradec-7-enoyl, n-C14:1) [cytosol] => ADP [cytosol] + H+ [cytosol] + Phosphate [cytosol] + Phosphatidylglycerol (ditetradec-7-enoyl, n-C14:1) [periplasm]
   Genes: WP_014028429.1 or WP_014028780.1

55. Phosphatidylglycerol transport via ABC system (n-C16:0, periplasm)
   ATP [cytosol] + H2O [cytosol] + Phosphatidylglycerol (dihexadecanoyl, n-C16:0) [cytosol] => ADP [cytosol] + H+ [cytosol] + Phosphate [cytosol] + Phosphatidylglycerol (dihexadecanoyl, n-C16:0) [periplasm]
   Genes: WP_014028429.1 or WP_014028780.1

56. Phosphatidylglycerol transport via ABC system (n-C16:1, periplasm)
   ATP [cytosol] + H2O [cytosol] + Phosphatidylglycerol (dihexadec-9-enoyl, n-C16:1) [cytosol] => ADP [cytosol] + H+ [cytosol] + Phosphate [cytosol] + Phosphatidylglycerol (dihexadec-9-enoyl, n-C16:1) [periplasm]
   Genes: WP_014028429.1 or WP_014028780.1

57. Phosphatidylglycerol transport via ABC system (n-C18:0, periplasm)
   ATP [cytosol] + H2O [cytosol] + Phosphatidylglycerol (dioctadecanoyl, n-C18:0) [cytosol] => ADP [cytosol] + H+ [cytosol] + Phosphate [cytosol] + Phosphatidylglycerol (dioctadecanoyl, n-C18:0) [periplasm]
   Genes: WP_014028429.1 or WP_014028780.1

58. Phosphatidylglycerol transport via ABC system (n-C18:1, periplasm)
   ATP [cytosol] + H2O [cytosol] + Phosphatidylglycerol (dioctadec-11-enoyl, n-C18:1) [cytosol] => ADP [cytosol] + H+ [cytosol] + Phosphate [cytosol] + Phosphatidylglycerol (dioctadec-11-enoyl, n-C18:1) [periplasm]
   Genes: WP_014028429.1 or WP_014028780.1

59. Phosphatidylglycerophosphate transport via ABC system (n-C12:0, periplasm)
   ATP [cytosol] + H2O [cytosol] + Phosphatidylglycerophosphate (didodecanoyl, n-C12:0) [cytosol] => ADP [cytosol] + H+ [cytosol] + Phosphate [cytosol] + Phosphatidylglycerophosphate (didodecanoyl, n-C12:0) [periplasm]
   Genes: WP_014028429.1 or WP_014028780.1

60. Phosphatidylglycerophosphate transport via ABC system (n-C14:0, periplasm)
   ATP [cytosol] + H2O [cytosol] + Phosphatidylglycerophosphate (ditetradecanoyl, n-C14:0) [cytosol] => ADP [cytosol] + H+ [cytosol] + Phosphate [cytosol] + Phosphatidylglycerophosphate (ditetradecanoyl, n-C14:0) [periplasm]
   Genes: WP_014028429.1 or WP_014028780.1

61. Phosphatidylglycerophosphate transport via ABC system (n-C14:1, periplasm)
   ATP [cytosol] + H2O [cytosol] + Phosphatidylglycerophosphate (ditetradec-7-enoyl, n-C14:1) [cytosol] => ADP [cytosol] + H+ [cytosol] + Phosphate [cytosol] + Phosphatidylglycerophosphate (ditetradec-7-enoyl, n-C14:1) [periplasm]
   Genes: WP_014028429.1 or WP_014028780.1

62. Phosphatidylglycerophosphate transport via ABC system (n-C16:0, periplasm)
   ATP [cytosol] + H2O [cytosol] + Phosphatidylglycerophosphate (dihexadecanoyl, n-C16:0) [cytosol] => ADP [cytosol] + H+ [cytosol] + Phosphate [cytosol] + Phosphatidylglycerophosphate (dihexadecanoyl, n-C16:0) [periplasm]
   Genes: WP_014028429.1 or WP_014028780.1

63. Phosphatidylglycerophosphate transport via ABC system (n-C16:1, periplasm)
   ATP [cytosol] + H2O [cytosol] + Phosphatidylglycerophosphate (dihexadec-9-enoyl, n-C16:1) [cytosol] => ADP [cytosol] + H+ [cytosol] + Phosphate [cytosol] + Phosphatidylglycerophosphate (dihexadec-9-enoyl, n-C16:1) [periplasm]
   Genes: WP_014028429.1 or WP_014028780.1

64. Phosphatidylglycerophosphate transport via ABC system (n-C18:0, periplasm)
   ATP [cytosol] + H2O [cytosol] + Phosphatidylglycerophosphate (dioctadecanoyl, n-C18:0) [cytosol] => ADP [cytosol] + H+ [cytosol] + Phosphate [cytosol] + Phosphatidylglycerophosphate (dioctadecanoyl, n-C18:0) [periplasm]
   Genes: WP_014028429.1 or WP_014028780.1

65. Phosphatidylglycerophosphate transport via ABC system (n-C18:1, periplasm)
   ATP [cytosol] + H2O [cytosol] + Phosphatidylglycerophosphate (dioctadec-11-enoyl, n-C18:1) [cytosol] => ADP [cytosol] + H+ [cytosol] + Phosphate [cytosol] + Phosphatidylglycerophosphate (dioctadec-11-enoyl, n-C18:1) [periplasm]
   Genes: WP_014028429.1 or WP_014028780.1

66. Na+/Propionate symporter (periplasm)
   Sodium [periplasm] + Propionate (n-C3:0) [periplasm] => Sodium [cytosol] + Propionate (n-C3:0) [cytosol]

67. L-Prolinylglycine (Pro-Gly) transport via ABC system (periplasm)
   ATP [cytosol] + H2O [cytosol] + L-Prolinylglycine [periplasm] => ADP [cytosol] + H+ [cytosol] + Phosphate [cytosol] + L-Prolinylglycine [cytosol]

68. L-proline reversible transport via proton symport (periplasm)
   H+ [periplasm] + L-Proline [periplasm] <=> H+ [cytosol] + L-Proline [cytosol]
   Genes: WP_014028509.1

69. UHBZ1t LPAREN pp RPAREN
   H+ [periplasm] + 4-Hydroxybenzoate [periplasm] <=> 4-Hydroxybenzoate [cytosol] + H+ [cytosol]

70. Cadmium (Cd+2) transport out via proton antiport (periplasm)
   Cadmium [cytosol] + H+ [periplasm] + Potassium [periplasm] => H+ [cytosol] + Potassium [cytosol] + Cadmium [periplasm]
   Genes: WP_014028273.1 and WP_014028304.1 and WP_014029495.1 and WP_014030088.1

71. Ammonium transport out via K+ antiport (periplasm)
   Potassium [cytosol] + Ammonium [periplasm] => Ammonium [cytosol] + Potassium [periplasm]
   Genes: WP_014028903.1

72. Cobalt transport out via proton antiporter (periplasm)
   Co2+ [cytosol] + H+ [periplasm] + Potassium [periplasm] => H+ [cytosol] + Potassium [cytosol] + Co2+ [periplasm]
   Genes: WP_014028273.1 and WP_014028304.1 and WP_014029495.1 and WP_014030088.1

73. Iron(II) transport out via antiport (periplasm)
   Fe2+ [cytosol] + H+ [periplasm] + Potassium [periplasm] => H+ [cytosol] + Potassium [cytosol] + Fe2+ [periplasm]
   Genes: WP_014028273.1 and WP_014028304.1 and WP_014029495.1 and WP_014030088.1

74. Iron (II) transport via ABC system (GTP) (periplasm)
   GTP [cytosol] + H2O [cytosol] + Fe2+ [periplasm] => Fe2+ [cytosol] + GDP [cytosol] + H+ [cytosol] + Phosphate [cytosol]
   Genes: WP_014028663.1

75. Nickel transport out via antiport (periplasm)
   Nickel [cytosol] + H+ [periplasm] + Potassium [periplasm] => H+ [cytosol] + Potassium [cytosol] + Nickel [periplasm]
   Genes: WP_014028273.1 and WP_014028304.1 and WP_014029495.1 and WP_014030088.1

76. Zinc transport out via antiport (periplasm)
   Zinc [cytosol] + H+ [periplasm] + Potassium [periplasm] => H+ [cytosol] + Potassium [cytosol] + Zinc [periplasm]
   Genes: WP_014028273.1 and WP_014028304.1 and WP_014029495.1 and WP_014030088.1

77. L-cysteine uptake via ABC system (periplasm), EC 3.6.3.21
   ATP [cytosol] + H2O [cytosol] + L-Cysteine [periplasm] => ADP [cytosol] + L-Cysteine [cytosol] + H+ [cytosol] + Phosphate [cytosol]

78. L-cysteine export via facilitated transport
   L-Cysteine [cytosol] => L-Cysteine [periplasm]
   Genes: WP_014028879.1 or WP_014029920.1

79. D-arabinose transport via proton symport (periplasm)
   H+ [periplasm] + D Arabinose [periplasm] => H+ [cytosol] + D Arabinose [cytosol]
   Genes: WP_014028629.1 or WP_014030451.1

80. D-arabinose transport via proton antiport (periplasm)
   H+ [periplasm] + D Arabinose [cytosol] => H+ [cytosol] + D Arabinose [periplasm]

81. Indole transport via proton symport, irreversible (periplasm)
   H+ [cytosol] + Indole [cytosol] => H+ [periplasm] + Indole [periplasm]
   Genes: WP_014027706.1 or (WP_014027706.1 and WP_014028822.1) or (WP_014027706.1 and WP_014028822.1 and WP_014029625.1)

82. Indole transport via proton symport, reversible (periplasm)
   H+ [periplasm] + Indole [periplasm] <=> H+ [cytosol] + Indole [cytosol]

Genes: WP_014027584.1, WP_014030451.1, WP_014028509.1, WP_014029081.1, WP_014029577.1, WP_014028255.1, WP_014029078.1, WP_014028273.1, WP_014028304.1, WP_014029495.1, WP_014030088.1, WP_014028276.1, WP_014028879.1, WP_014029920.1, WP_014028629.1, WP_014028663.1, WP_014028074.1, WP_014028928.1, WP_014028755.1, WP_014027706.1, WP_014028822.1, WP_014029625.1, WP_014028429.1, WP_014028780.1, WP_014028903.1